Organism: Microbacterium terrae. Proteins placed by automatic annotation (unreviewed entries).

Sub-pathway: 5-phospho-alpha-D-ribose 1-diphosphate from D-ribose 5-phosphate (route I)
Step 1 of 1: ribose-phosphate diphosphokinase (EC 2.7.6.1). Genes: prs (RS81_02054, A0A0M2GYP7)
  D-ribose 5-phosphate + ATP = 5-phospho-alpha-D-ribose 1-diphosphate + AMP + H(+) [RHEA:15609]

Pathway: 5-phospho-alpha-D-ribose 1-diphosphate biosynthesis (metabolic intermediate biosynthesis) in Microbacterium terrae.
